N(7)-methylguanine-tRNA biosynthesis in Rhipicephalus pulchellus

Class: tRNA modification. Proteins placed by automatic annotation (unreviewed entries).

Member: tRNA (guanine(46)-N(7))-methyltransferase (EC 2.1.1.33). Genes: L7M2C0
  guanosine(46) in tRNA + S-adenosyl-L-methionine = N(7)-methylguanosine(46) in tRNA + S-adenosyl-L-homocysteine [RHEA:42708]
